# Vancomycin resistance - Bordetella bronchialis
KEGG pathway bbro01502
Organism: Bordetella bronchialis (Prokaryotes > Bacteria > Betaproteobacteria > Bordetella)
Genes are placed on KEGG's reference pathway by orthology. The organism may not use every step.
Class: Human Diseases > Drug resistance: antimicrobial

Vancomycin (VCM) is a glycopeptide antibiotic agent that inhibits the synthesis of peptidolgycan in the production of bacterial cell walls. It is active in most Gram-positive bacteria and acts by binding to the D-Ala-D-Ala C-terminus of pentapeptide, thus blocking the addition of subunits to the peptidoglycan backbone. The resistance to VCM was first described among enterococci in the late 1980s in Europe. Subsequently, vancomycin-resistant enteococci (VRE) have been observed in many countries. The genes encoding resistance are carried on plasmids that can tranfer themselves from cell to cell and on tranponsons that can jump from plamids to the chromosome. Up to now, at least six resistance operon types are characterized, namely VanA, VanB, VanC, VanD, VanE and VanG. The VanA and VanB operons are detected on plasmids or in the chromosome, whereas the rest are found in the chromosome. In addition, Streptomyces, which is non-pathogenic, non-glycopeptide-producing actinomycete, also shows high-level resistance to VCM. In Streptomyces, novel genes (vanK and vanJ) are characterized with no counterparts found in the resistance clusters of pathogenic bacteria. The expression of vancomycin resistance pathway is induced by the VanS-VanR two component system, and D-Ala-D-Lac or D-Ala-D-Ser dipsipeptides are formed in place of D-Ala-D-Ala dipeptide. Thus, VCM cannot bind to pentadepsipeptide[D-Lac] or pentadepsipeptide[D-Ser]. The D-Ala-D-Lac variation shows high levels of resistance to VCM, especially in VanA type, wheras the D-Ala-D-Ser variation shows low levels of resistance. The modified pepidoglycan can interact with cross-linking enzymes (PBPs), thus cell wall is successfully formed.

[Genes]
* BAU06_20410: phospho-N-acetylmuramoyl-pentapeptide-transferase [K01000; EC 2.7.8.13]
* BAU06_03265: alanine racemase [K01775; EC 5.1.1.1]
* BAU06_14130: alanine racemase [K01775; EC 5.1.1.1]
* BAU06_17115: alanine racemase [K01775; EC 5.1.1.1]
* BAU06_20385: D-alanine--D-alanine ligase [K01921; EC 6.3.2.4]
* BAU06_20395: undecaprenyldiphospho-muramoylpentapeptide beta-N-acetylglucosaminyltransferase [K02563; EC 2.4.1.227]
* BAU06_07205: hypothetical protein [K08641; EC 3.4.13.22]
